IMP biosynthesis via salvage pathway in Cercospora berteroae

Class: Purine metabolism. Proteins placed by automatic annotation (unreviewed entries).

Other members. Genes: CBER1_01942 (A0A2S6BQ44)
